L-threonine biosynthesis in Desulfosudis oleivorans Hxd3

Class: Amino-acid biosynthesis. Proteins placed by automatic annotation (unreviewed entries).

Sub-pathway: L-threonine from L-aspartate
Step 1 of 5: aspartate kinase (EC 2.7.2.4). Genes: Dole_0773 (A8ZVC2)
  L-aspartate + ATP = 4-phospho-L-aspartate + ADP [RHEA:23776]
Step 2 of 5: aspartate-semialdehyde dehydrogenase (EC 1.2.1.11). Genes: asd (Dole_2220, A8ZUJ2)
  L-aspartate 4-semialdehyde + phosphate + NADP(+) = 4-phospho-L-aspartate + NADPH + H(+) [RHEA:24284]
Step 3 of 5: homoserine dehydrogenase (EC 1.1.1.3). Genes: Dole_0291 (A8ZS83)
  L-homoserine + NADP(+) = L-aspartate 4-semialdehyde + NADPH + H(+) [RHEA:15761]
Step 5 of 5: threonine synthase (EC 4.2.3.1). Genes: Dole_2746 (A8ZXS2)
  O-phospho-L-homoserine + H2O = L-threonine + phosphate [RHEA:10840]
